Organism: Halococcus morrhuae DSM 1307
Category: Metabolite Pathway / Metabolic
Propagated by homology from SMP0000842

Summary:
Escherichia coli can utilize D-mannose for its sole carbon and energy source. Alpha-D-mannose is introduced into the cytoplasm through a mannose PTS permease. A phosphotransferase system (PTS) takes up mannose producing D-mannose-6-phosphate which is then converted to D-fructose-6-phosphate via an isomerase. D-fructose-6-phosphate is an intermediate of glycolysis and can enter the pathways of metabolism. The first two enzymes in the pathway catalyze isomerizations that interconvert phosphorylated aldohexoses (β-D-glucose-6-phosphate, D-mannose-6-phosphate) and phosphorylated ketohexoses (D-fructose-6-phosphate). The reaction catalyzed by mannose-6-phosphate isomerase that produces D-mannose-6-phosphate is the first committed step in the biosynthesis of the activated mannose donor GDP-α-D-mannose. D-mannose-6-phosphate is then converted to GDP-D-mannose by the interaction of phosphomannomutase and mannose-1-phosphate guanylyltransferase. GDP-D-mannose produces GDP-L-fucose beginning with the dehydration to GDP-4-dehydro-6-deoxy-D-mannose. GDP-fucose is synthesized by a two step epimerase and reductase of GDP-4-dehydro-6-deoxy-D-mannose. L-fucose then enters the colanic acid building blocks biosynthesis pathway.

Proteins:
Phosphoglucosamine mutase; dTDP-glucose 4,6-dehydratase; Uncharacterized protein; Reductase; Pyruvate dehydrogenase

Genes in the diagram:
C448_11821, C448_02788, C448_13671, C448_08169, C448_09872, C448_07447, C448_07779, C448_10869

Compounds and other labels in the diagram:
D-Mannose 1-phosphate; GDP-4-Dehydro-6-deoxy-D-mannose; GDP-L-fucose; Guanosine diphosphate mannose; Guanosine triphosphate; Hydrogen Ion; NADP; NADPH; Protein; Pyrophosphate; Water; α-D-mannose; α-D-Mannose 6-phosphate; β-D-fructofuranose 6-phosphate

Pathway: Mannose Metabolism (SMP0407912)